L-leucine biosynthesis in Rahnella sikkimica

Class: Amino-acid biosynthesis. Proteins placed by automatic annotation (unreviewed entries).

Sub-pathway: L-leucine from 3-methyl-2-oxobutanoate
Step 1 of 4: 2-isopropylmalate synthase (EC 2.3.3.13). Genes: leuA (BV494_09985, A0A2L1UQN3), leuA (BV494_13520, A0A2L1USF7)
  3-methyl-2-oxobutanoate + acetyl-CoA + H2O = (2S)-2-isopropylmalate + CoA + H(+) [RHEA:21524]
Step 2 of 4: 3-isopropylmalate dehydratase (EC 4.2.1.33). Genes: leuD (BV494_02245, A0A2L1ULL2), leuC (BV494_02250, A0A2L1ULM0), leuD (BV494_13535, A0A2L1USG4), leuC (BV494_13530, A0A2L1USU8)
  (2R,3S)-3-isopropylmalate = (2S)-2-isopropylmalate [RHEA:32287]
Step 3 of 4: 3-isopropylmalate dehydrogenase (EC 1.1.1.85). Genes: leuB (BV494_13525, A0A2L1USL0)
  (2R,3S)-3-isopropylmalate + NAD(+) = 4-methyl-2-oxopentanoate + CO2 + NADH [RHEA:32271]
Step 4 of 4: branched-chain-amino-acid transaminase (EC 2.6.1.42). Genes: ilvE (BV494_17670, A0A2L1UUQ0)
  L-leucine + 2-oxoglutarate = 4-methyl-2-oxopentanoate + L-glutamate [RHEA:18321]
  L-isoleucine + 2-oxoglutarate = (S)-3-methyl-2-oxopentanoate + L-glutamate [RHEA:24801]
  L-valine + 2-oxoglutarate = 3-methyl-2-oxobutanoate + L-glutamate [RHEA:24813]
